L-threonine biosynthesis in Jiangella asiatica

Class: Amino-acid biosynthesis. Proteins placed by automatic annotation (unreviewed entries).

Sub-pathway: L-threonine from L-aspartate
Step 1 of 5: aspartate kinase (EC 2.7.2.4). Genes: E1269_31625 (A0A4R5C9D8)
  L-aspartate + ATP = 4-phospho-L-aspartate + ADP [RHEA:23776]
Step 2 of 5: aspartate-semialdehyde dehydrogenase (EC 1.2.1.11). Genes: asd (E1269_31620, A0A4R5C7T7)
  L-aspartate 4-semialdehyde + phosphate + NADP(+) = 4-phospho-L-aspartate + NADPH + H(+) [RHEA:24284]
Step 3 of 5: homoserine dehydrogenase (EC 1.1.1.3). Genes: E1269_02615 (A0A4R5DN94)
  L-homoserine + NAD(+) = L-aspartate 4-semialdehyde + NADH + H(+) [RHEA:15757]
  L-homoserine + NADP(+) = L-aspartate 4-semialdehyde + NADPH + H(+) [RHEA:15761]
Step 4 of 5: homoserine kinase (EC 2.7.1.39). Genes: thrB (E1269_02625, A0A4R5DLN9)
  L-homoserine + ATP = O-phospho-L-homoserine + ADP + H(+) [RHEA:13985]
Step 5 of 5: threonine synthase (EC 4.2.3.1). Genes: E1269_02620 (A0A4V2Z430)
  O-phospho-L-homoserine + H2O = L-threonine + phosphate [RHEA:10840]
